One subsystem of EMBL GEMs Arenimonas malthae CC JY 1, a genome-scale metabolic model of Arenimonas malthae CC JY 1: 10 reactions and 30 genes.
The model file names no subsystems; reactions are grouped by the subsystem or pathway that their identifiers have in BiGG, VMH, KEGG or MetaCyc, so a group may be only a fragment of its pathway.

- ADP [cytosol] + Phosphate [cytosol] + 4 H+ [periplasm] -> ATP [cytosol] + 3 H+ [cytosol] + H2O [cytosol]. ATP synthase (four protons for one ATP) (periplasm) (EC 3.6.3.14), encoded by WP_043803633.1 and WP_043803635.1 and WP_043803637.1 and WP_043803638.1 and WP_043803640.1 and WP_043803642.1 and WP_043803643.1 and WP_043803644.1.
- ATP [cytosol] + H2O [cytosol] + Calcium [extracellular space] -> ADP [cytosol] + Calcium [cytosol] + H+ [cytosol] + Phosphate [cytosol]. Calcium transport via ABC system (EC 3.6.3.8), encoded by WP_043799614.1.
- 2 H+ [cytosol] + 0.5 O2 [cytosol] + Ubiquinol-8 [cytosol] -> H2O [cytosol] + Ubiquinone-8 [cytosol] + 2 H+ [periplasm]. Cytochrome oxidase bd (ubiquinol-8: 2 protons) (periplasm), encoded by WP_043805317.1 and WP_084062966.1.
- Ubiquinone-8 [cytosol] + D-Glucose [periplasm] + H2O [periplasm] -> Ubiquinol-8 [cytosol] + D-Gluconate [periplasm] + H+ [periplasm]. Glucose dehydrogenase (ubiquinone-8 as acceptor) (periplasm), encoded by WP_043800896.1.
- H+ + Menaquinone 8 + NADH -> Menaquinol 8 + NAD+ in the cytosol. NADH dehydrogenase (menaquinone-8 & 0 protons), encoded by WP_043805227.1.
- H+ + NADPH + Ubiquinone-8 -> NADP+ + Ubiquinol-8 in the cytosol. NADPH Quinone Reductase (Ubiquinone-8), encoded by WP_043799401.1.
- H+ + Menaquinone 8 + NADPH -> Menaquinol 8 + NADP+ in the cytosol. NADPH Quinone Reductase (Menaquinone-8), encoded by WP_043805227.1.
- H+ + NADPH + Oxidized thioredoxin -> NADP+ + Reduced thioredoxin in the cytosol. Thioredoxin reductase (NADPH) (EC 1.8.1.9), encoded by WP_043800637.1 or WP_043801594.1 or WP_043801789.1 or WP_043804053.1 or (WP_043801497.1 and WP_043801789.1) or (WP_043801789.1 and WP_043804053.1).
- 0.5 O2 + 2 Ferrocytochrome c C42H53FeN8O6S2 -> H2O + 2 Ferricytochrome c in the cytosol. CYO1b, encoded by (WP_043800242.1 and WP_043800243.1 and WP_043800245.1 and WP_052385614.1) or (WP_043805076.1 and WP_043805079.1 and WP_043805143.1 and WP_084062951.1).
- 2 H+ [cytosol] + Ubiquinol-8 [cytosol] + 2 Ferricytochrome c [cytosol] -> Ubiquinone-8 [cytosol] + 2 H+ [periplasm] + 2 Ferrocytochrome c C42H53FeN8O6S2 [cytosol]. CYO1 KT, encoded by WP_043801057.1 and WP_043801059.1 and WP_043801060.1.

Subsystem: Oxidative Phosphorylation